A KEGG organism pathway
Organism: Nitratidesulfovibrio liaohensis (Prokaryotes > Bacteria > Thermodesulfobacteriota > Nitratidesulfovibrio)
Genes are placed on KEGG's reference pathway by orthology. The organism may not use every step.
Only part of this genome's gene assignments is listed here.

## Reactions
Benzoyl phosphate => Benzoate. Benzoyl phosphate + H2O <=> Benzoate + Orthophosphate (R01421, EC 3.6.1.7). Catalysed by acylphosphatase: KPS_003540.
Phenol => 4-Hydroxybenzoate. 4-Hydroxybenzoate <=> Phenol + CO2 (R01238, EC 4.1.1.61). Catalysed by flavin prenyltransferase: KPS_002370.

Name of this pathway: Aminobenzoate degradation - Nitratidesulfovibrio liaohensis
KEGG pathway clih00627
Class: Metabolism > Xenobiotics biodegradation and metabolism
